MapMan bin: Cell cycle organisation > mitosis and meiosis > meiotic recombination > meiotic double strand break processing > MRE11-RAD50-NBS1 (MRN) complex > component MRE11
Species: Punica granatum
Database: MapMan bin assignment (PLAZA 5.0)
Identifier: 13.3.5.3.1.1
Parent bin: Cell cycle organisation > mitosis and meiosis > meiotic recombination > meiotic double strand break processing > MRE11-RAD50-NBS1 (MRN) complex

Genes assigned to this bin (1):
- PGR083G1158
